Type III secretion system in Phytobacter MRY16-398

Genome GCF_003925915.1 (Gammaproteobacteria); 6 of 37 orthologous groups present.

- FlgN, Flagellar biosynthesis/type III secretory pathway chaperone FlgN (COG3418): MRY16398_RS10805 (WP_041851749.1, 140 aa)
- MltE, Lytic murein transglycosylase or regulatory protein (may contain LysM/invasin domain), includes type III secretion system proteins IagB/IpgF/YsaH (COG0741): MRY16398_RS04320 (WP_039078033.1, 362 aa), MRY16398_RS12800 (WP_125124510.1, 872 aa), MRY16398_RS17490 (WP_125124908.1, 204 aa), MRY16398_RS23410 (WP_125125285.1, 455 aa), MRY16398_RS24690 (WP_125125374.1, 646 aa), MRY16398_RS29790 (WP_125125759.1, 181 aa)
- SctG, Type III secretion system pilotin YscW/InvH/MxiM, SctG/YbaY family (COG3126): MRY16398_RS22400 (WP_071195825.1, 188 aa)
- SctL, Flagellar biosynthesis/Type III secretion system stator protein FliH/YscL/OrgB/HrpE, SctL family (COG1317): MRY16398_RS10290 (WP_041851827.1, 234 aa)
- SctN, Flagellar biosynthesis/Type III secretion system ATPase FliI/YscN/InvC/EscN, SctN family (COG1157): MRY16398_RS10285 (WP_041851828.1, 456 aa)
- SctQ, Flagellar biosynthesis/Type III secretion system protein FliN/YscQ/SpaO/HrcQ, SctQ family (COG1886): MRY16398_RS10260 (WP_041851833.1, 137 aa)
Not found in this genome: LcrH (COG6021), LcrQ (COG6030), SctA (COG6009), SctB (COG6010), SctD (COG6011), SctE (COG5613), SctF (COG6012), SctI (COG6013), SctJ (COG4669), SctK (COG6014), SctO (COG6015), SctP (COG6016), SctR (COG4790), SctS (COG4794), SctT (COG4791), SctU (COG4792), SctV (COG4789), SctW (COG6017), SycN (COG6023), TyeA (COG6024), YlqH (COG2257), YopE (COG6025), YopH (COG5599), YopM (COG4886), YopP (COG6026), YopR (COG6028), YopT (COG6029), YscB (COG6020), YscE (COG6019), YscG (COG6018), YscX (COG6022)
